Organism: Nocardioides panaciterrulae. Proteins placed by automatic annotation (unreviewed entries).

Sub-pathway: L-cysteine from L-homocysteine and L-serine
Step 1 of 2: cystathionine beta-synthase (EC 4.2.1.22). Genes: BJZ21_003127 (A0A7Y9JD91)
  L-homocysteine + L-serine = L,L-cystathionine + H2O [RHEA:10112]

Pathway: L-cysteine biosynthesis (amino-acid biosynthesis) in Nocardioides panaciterrulae.
